# Cell cycle organisation > DNA replication > telomere replication > telomere integrity maintenance complex > component CTC1

Organism: Carpinus fangiana
Source: MapMan bin assignment (PLAZA 5.0)

Genes assigned to this bin (1):
- Cfa018501

Identifier: 13.2.5.2.3
Parent bin: Cell cycle organisation > DNA replication > telomere replication > telomere integrity maintenance complex
